Organism: Oryza sativa Kitaake
Source: MapMan bin assignment (PLAZA 5.0)

Genes assigned to this bin (2):
- OsKitaake01g127900
- OsKitaake07g246400

MapMan bin: Protein biosynthesis > ribosome biogenesis > large ribosomal subunit (LSU) > LSU processome > 60S ribosomal subunit cytoplasmic maturation > ribosome assembly factor (eIF6)
Identifier: 17.1.2.2.3.8
Parent bin: Protein biosynthesis > ribosome biogenesis > large ribosomal subunit (LSU) > LSU processome > 60S ribosomal subunit cytoplasmic maturation
